Atopic dermatitis mechanism and therapies
Equus caballus pathway, WikiPathways WP5538
This pathway was inferred from Homo sapiens pathway WP5538.gpml (WP5538_r140899) with a 90.0% conversion rate.
Classified as: basophil; drug pathway; mast cell; atopic dermatitis; keratinocyte; eosinophil; sensory neuron; B cell; T-helper 2 cell; Langerhans cell; group 2 innate lymphoid cell; dendritic cell; epidermal cell; T follicular helper cell

Atopic dermatitis (AD), also known as atopic eczema, arises from a complex interplay of genetic susceptibility and environmental triggers that disrupt the skin barrier. This dysfunction is exacerbated by alterations in the skin microbiome—particularly a reduction in Staphylococcus epidermidis and an overgrowth of Staphylococcus aureus—which increase the skin's vulnerability to external allergens.

Keratinocytes, in response to this disruption, release epithelial-derived cytokines such as thymic stromal lymphopoietin (TSLP), interleukin (IL)-25, and IL-33. These cytokines promote type 2 immune responses by activating group 2 innate lymphoid cells (ILC2s), T helper 2 (Th2) cells, and T follicular helper 2 (Tfh2) cells. These lymphocytes, stimulated by activated Langerhans cells (LCs) and inflammatory dendritic epidermal cells (IDECs), subsequently secrete IL-4, IL-5, and IL-13.

IL-4 and IL-13 signal through type I (IL-4Rα / CD132) and type II (IL-4Rα / IL-13Rα1) receptors expressed on B cells, keratinocytes, and sensory neurons, activating the JAK-STAT signaling pathway. Tfh2 cells promote class switching to IgE in B cells, enhancing mast cell and basophil activation via FcεRI. Concurrently, IL-4 and IL-13 reduce the production of antimicrobial peptides (AMPs), such as human β-defensin 3, in keratinocytes, further impairing the skin’s defense.

Pruritus (itch) is driven by IL-4, IL-13, IL-31, IL-33, and TSLP, which stimulate sensory neurons and perpetuate the itch-scratch cycle. Type 2 cytokines also worsen dysbiosis of the skin microbiota, while IL-5 recruits eosinophils, fueling ongoing inflammation.

Several immunotherapeutic agents have been developed to target these pathways:

* Dupilumab (brand name Dupixent) blocks IL-4Rα, inhibiting both type I and type II receptor signaling.

* Tralokinumab (Adbry, Adtralza) neutralizes IL-13.

* Nemolizumab (Nemluvio) targets the IL-31 receptor to reduce itch.

* Upadacitinib (Rinvoq) and abrocitinib (Cibinqo) are oral selective JAK1 inhibitors.

* Baricitinib (Olumiant) inhibits both JAK1 and JAK2.

* Topically, ruxolitinib (Jakafi, Jakavi, Opzelura; a JAK1/2 inhibitor) and delgocitinib (Corectim, a pan-JAK inhibitor) are approved for the treatment of AD.

Inspired by Figure 2 in Song et al. (2022).

Interactions:
- (Genetic predisposition, Environmental factors) -> Barrier dysfunction
- Barrier dysfunction <-> Skin microbiota
- Itch => Scratch
- Scratch => Barrier dysfunction
- (TSLP, IL25, IL33) => Th2 cell; ILC2; Tfh2 cell
- Th2 cell; ILC2; Tfh2 cell => (IL4, IL13)
- Th2 cell; ILC2; Tfh2 cell => IL5
- (IL4, IL13) => Skin microbiota (S. aureus, S. epidermidis, Allergen)
- (IL4, IL13) -| (DEFB103A, DEFB103B (DEFB103A))
- (IL4, IL13) => IL1RL1
- Skin microbiota (S. aureus, S. epidermidis, Allergen) => cell
- cell => Th2 cell; ILC2; Tfh2 cell
- IL5 => cell
- cell => cell
- cell => IGHE (LOC102149992)
- IGHE (LOC102149992) binds FCER1A:FCER1G (LOC106782043):2xMS4A2 complex
- Nemolizumab -| IL31RA:OSMR complex
- Tralokinumab -| IL13
- Delgocitinib -| JAK1
- Delgocitinib -| JAK3
- Dupilumab -| IL4R
- (Upadacitinib, Abrocitinib, Baricitinib, Ruxolitinib) -| JAK1
- (JAK3, IL2RG, IL4R, JAK1, STAT6, IL13RA1, TYK2, STAT3, Delgocitinib, Dupilumab, Upadacitinib, Abrocitinib, Baricitinib, Ruxolitinib) is linked to (JAK3, IL2RG, IL4R, JAK1, STAT6, IL13RA1, TYK2, STAT3, Delgocitinib, Dupilumab, Upadacitinib, Abrocitinib, Baricitinib, Ruxolitinib)

Also drawn, without a connecting line: CRLF2

Genes and proteins (24): JAK3, IL2RG, IL4R, JAK1, STAT6, TSLP, IL25, IL33, IL4, IL13, IL5, LOC102149992, IL13RA1, TYK2, STAT3, IL1RL1, CRLF2, ITCH, FCER1A, LOC106782043, MS4A2, DEFB103A, IL31RA, OSMR

Metabolites: Delgocitinib, Dupilumab, Upadacitinib, Abrocitinib, Baricitinib, Ruxolitinib, Tralokinumab, Nemolizumab, Allergen

Diagram labels: Inflammatory dendritic epidermal cell (IDEC); Langerhans cell (LC); Sensory neuron; Eosinophil; B cell; Keratinocyte; Type II receptor; Type I receptor; Mast cell; Basophil
Notes on components:
- IL2RG: "CD132" in source
- IL4R: "IL4RA" in source
- IGHE (LOC102149992): "IgE" in source
- IL4R: "IL4RA" originally
- IL1RL1: "IL33R" in source
- CRLF2: "TSLPR" originally
- FCER1A: "FCER1" in source
- FCER1G (LOC106782043): "FCER1" in source
- MS4A2: "FCER1" in source
- DEFB103A: "AMPs (e.g., human β-defensin 3) are decreased in keratinocytes in response to IL-4 and IL-13."
- DEFB103B (DEFB103A): "AMPs (e.g., human β-defensin 3) are decreased in keratinocytes in response to IL-4 and IL-13."
References:
- Song A et al. (2022) Immunopathology and Immunotherapy of Inflammatory Skin Diseases. Immune Netw. PMID 35291649